One subsystem of EMBL GEMs Saccharophagus degradans 2 40, a genome-scale metabolic model of Saccharophagus degradans 2 40: 4 reactions and 3 genes.
The model file names no subsystems; reactions are grouped by the subsystem or pathway that their identifiers have in BiGG, VMH, KEGG or MetaCyc, so a group may be only a fragment of its pathway.

1. Alpha amylase, EC 3.2.1.1
   Starch -> Dextrin  (extracellular space)
   Genes: WP_011469411.1

2. Alpha N arabinofuranosidase
   3 H2O + Alpha L Arabinan -> 3 L-Arabinose  (extracellular space)
   Genes: WP_011468247.1

3. Methyl cis aconitase
   2-Methylcitrate <-> Methylisocitrate  (cytosol)

4. Maltodextrin glucosidase  dextrin
   2 H2O + Dextrin -> 2 D-Glucose  (cytosol)
   Genes: WP_011467086.1

Subsystem: Carbohydrates and related molecules